Riboflavin biosynthesis in Methanocella paludicola SANAE

Class: Cofactor biosynthesis. Proteins placed by automatic annotation (unreviewed entries).

Sub-pathway: 2-hydroxy-3-oxobutyl phosphate from D-ribulose 5-phosphate
Step 1 of 1: 3,4-dihydroxy-2-butanone-4-phosphate synthase (EC 4.1.99.12). Genes: ribB (MCP_2670, D1Z220)
  D-ribulose 5-phosphate = (2S)-2-hydroxy-3-oxobutyl phosphate + formate + H(+) [RHEA:18457]

Sub-pathway: riboflavin from 2-hydroxy-3-oxobutyl phosphate and 5-amino-6-(D-ribitylamino)uracil
Step 1 of 2: 6,7-dimethyl-8-ribityllumazine synthase (EC 2.5.1.78). Genes: ribH (MCP_1453, D1YYK3)
  (2S)-2-hydroxy-3-oxobutyl phosphate + 5-amino-6-(D-ribitylamino)uracil = 6,7-dimethyl-8-(1-D-ribityl)lumazine + phosphate + 2 H2O + H(+) [RHEA:26152]
Step 2 of 2: riboflavin synthase (EC 2.5.1.9). Genes: ribC (MCP_1454, D1YYK4)
  2 6,7-dimethyl-8-(1-D-ribityl)lumazine + H(+) = 5-amino-6-(D-ribitylamino)uracil + riboflavin [RHEA:20772]

Not placed at a step:
Member: 2,5-diamino-6-(ribosylamino)-4(3H)-pyrimidinone 5'-phosphate reductase (EC 1.1.1.302). Genes: MCP_1048 (D1YXE8)
  2,5-diamino-6-(1-D-ribitylamino)pyrimidin-4(3H)-one 5'-phosphate + NADP(+) = 2,5-diamino-6-(1-D-ribosylamino)pyrimidin-4(3H)-one 5'-phosphate + NADPH + H(+) [RHEA:27278]
  2,5-diamino-6-(1-D-ribitylamino)pyrimidin-4(3H)-one 5'-phosphate + NAD(+) = 2,5-diamino-6-(1-D-ribosylamino)pyrimidin-4(3H)-one 5'-phosphate + NADH + H(+) [RHEA:27274]
Other members. Genes: MCP_1651 (D1YZ51)
